Alanine and Aspartate Metabolism in Loktanella tamlensis DSM 26879
Subsystem of EMBL GEMs Loktanella tamlensis DSM 26879, a genome-scale metabolic model of Loktanella tamlensis DSM 26879. It holds 3 reactions and 7 genes.
The model file names no subsystems; reactions are grouped by the subsystem or pathway that their identifiers have in BiGG, VMH, KEGG or MetaCyc, so a group may be only a fragment of its pathway.

1. Alanine racemase, EC 5.1.1.1
   L-Alanine ⇌ D-Alanine  (cytosol)
   Genes: WP_090197204.1

2. D-Amino acid dehydrogenase, EC 1.4.99.1
   D-Alanine + FAD + H2O → FADH2 + Ammonium + Pyruvate  (cytosol)
   Genes: WP_090199920.1

3. Aspartate transaminase, EC 2.6.1.1
   2-Oxoglutarate + L-Aspartate ⇌ L-Glutamate + Oxaloacetate  (cytosol)
   Genes: WP_090197352.1 or WP_090200317.1 or WP_090200392.1 or WP_090200398.1 or WP_090201625.1

Genes: WP_090197204.1, WP_090197352.1, WP_090200317.1, WP_090200392.1, WP_090200398.1, WP_090201625.1, WP_090199920.1